Organism: Trifolium pratense
Source: RedcloverCyc enzyme list, placed on PMN pathways by enzyme name (computationally predicted pathway/genome database)

Reactions in order:
1. a CDP-diacylglycerol + sn-glycerol 3-phosphate => CMP + a phosphatidylglycerophosphate + H+ (EC 2.7.8.5)
   enzyme: phosphatidylglycerophosphate synthase, encoded by TP57577_TGAC_V2_GENE15611, TP57577_TGAC_V2_GENE10409, TP57577_TGAC_V2_GENE30463
2. a phosphatidylglycerophosphate + H2O => a phosphatidylglycerol + phosphate (EC 3.1.3.27)
   enzyme: phosphatidylglycerophosphatase, encoded by TP57577_TGAC_V2_GENE37891
3. a CDP-diacylglycerol + a phosphatidylglycerol => a cardiolipin + CMP + H+ (EC 2.7.8.41)
   enzyme: cardiolipin synthase, encoded by TP57577_TGAC_V2_GENE7634

Genes (5): TP57577_TGAC_V2_GENE15611, TP57577_TGAC_V2_GENE10409, TP57577_TGAC_V2_GENE30463, TP57577_TGAC_V2_GENE37891, TP57577_TGAC_V2_GENE7634

This is the pathway cardiolipin biosynthesis II

Identifier: PWY-5269
Pathway class: Cardiolipin Biosynthesis
Linked pathways: a CDP-diacylglycerol -> CDP-diacylglycerol biosynthesis I
Evidence in the reference record: computational

Summary (from the reference record of this pathway):
a cardiolipin is an anionic membrane phospholipid. Along with phosphatidylglycerol, the anionic lipids are important for the biogenesis and function of membranes. Cardiolipin is present in the plasma membrane of bacteria and in the mitochondrial membrane in eukaryotes. A main difference exists between bacterial and eukaryotic cardiolipin biosynthesis; In bacteria cardiolipin is formed by the condensation of two molecules of a phosphatidylglycerol, while in eukaryotes it is formed from one molecule of a CDP-diacylglycerol and one molecule of a phosphatidylglycerol. In all eukaryotes, cardiolipin biosynthesis occurs in the inner mitochondrial membrane [PMID 15811335]. In mung bean mitochondria, the phosphatidylglycerolphosphate phosphatase activity is much higher than the phosphatidylglycerolphosphate synthase activity, resulting in a quick turn over of phosphatidylglycerolphosphate to phosphatidylglycerol [PMID 12232283]. In fact, phosphatidylglycerolphosphate is not detected in mitochondrial membranes of mung beans. It is noteworthy that, in addition to being synthesized in mitochondria, phosphatidylglycerol may also be imported from the endoplasmic reticulum to serve as the cardiolipin precursor [PMID 12609031]. The reaction catalyzed by phosphatidylglycerolphosphate synthase is the rate-limiting step of cardiolipin biosynthesis.
